Histidine metabolism in Sphingomonas adhaesiva NBRC 15099
Subsystem of EMBL GEMs Sphingomonas adhaesiva NBRC 15099, a genome-scale metabolic model of Sphingomonas adhaesiva NBRC 15099. It holds 10 reactions and 11 genes.
The model file names no subsystems; reactions are grouped by the subsystem or pathway that their identifiers have in BiGG, VMH, KEGG or MetaCyc, so a group may be only a fragment of its pathway.

- H2O + L-Histidinol phosphate -> L-Histidinol + Phosphate in the cytosol. Histidinol-phosphatase (EC 3.1.3.15), encoded by WP_066707182.1 or WP_066713008.1.
- H2O + L-Histidinol + 2 NAD+ -> 3 H+ + L-Histidine + 2 NADH in the cytosol. Histidinol dehydrogenase (EC 1.1.1.23), encoded by WP_066709188.1.
- H2O + N-Formyl-L-glutamate -> Formate + L-Glutamate + 2 H+ in the cytosol. N-Formyl-L-glutamate amidohydrolase (EC 3.5.1.68), encoded by WP_066711767.1.
- ATP + Alpha-D-Ribose 5-phosphate <-> AMP + H+ + 5-Phospho-alpha-D-ribose 1-diphosphate in the cytosol. Phosphoribosylpyrophosphate synthetase (EC 2.7.6.1), encoded by WP_066487524.1.
- ATP + 5-Phospho-alpha-D-ribose 1-diphosphate -> Diphosphate + 1-(5-Phosphoribosyl)-ATP in the cytosol. ATP phosphoribosyltransferase (EC 2.4.2.17), encoded by WP_066709185.1.
- H2O + 1-(5-Phosphoribosyl)-ATP -> H+ + Diphosphate + 1-(5-Phosphoribosyl)-AMP in the cytosol. Phosphoribosyl-ATP pyrophosphatase (EC 3.6.1.31), encoded by WP_066710368.1 or WP_066711353.1.
- H2O + 1-(5-Phosphoribosyl)-AMP -> 1-(5-Phosphoribosyl)-5-[(5-phosphoribosylamino)methylideneamino]imidazole-4-carboxamide in the cytosol. Phosphoribosyl-AMP cyclohydrolase (EC 3.5.4.19), encoded by WP_066710368.1.
- 1-(5-Phosphoribosyl)-5-[(5-phosphoribosylamino)methylideneamino]imidazole-4-carboxamide <-> 5-[(5-phospho-1-deoxyribulos-1-ylamino)methylideneamino]-1-(5-phosphoribosyl)imidazole-4-carboxamide in the cytosol. 1-(5-phosphoribosyl)-5-[(5-phosphoribosylamino)methylideneamino)imidazole-4-carboxamide isomerase (EC 5.3.1.16), encoded by WP_066713005.1.
- L-Glutamine + 5-[(5-phospho-1-deoxyribulos-1-ylamino)methylideneamino]-1-(5-phosphoribosyl)imidazole-4-carboxamide -> 5-Amino-1-(5-Phospho-D-ribosyl)imidazole-4-carboxamide + D-erythro-1-(Imidazol-4-yl)glycerol 3-phosphate + L-Glutamate + H+ in the cytosol. Imidazole-glycerol-3-phosphate synthase (EC 4.1.3.-), encoded by WP_066713000.1 or (WP_066712996.1 and WP_066713000.1).
- D-erythro-1-(Imidazol-4-yl)glycerol 3-phosphate -> H2O + 3-(Imidazol-4-yl)-2-oxopropyl phosphate in the cytosol. Imidazoleglycerol-phosphate dehydratase (EC 4.2.1.19), encoded by WP_066713008.1.